Organism: Nocardioides ganghwensis. Proteins placed by automatic annotation (unreviewed entries).

Member: 3-hydroxyacyl-CoA dehydrogenase (EC 1.1.1.35). Genes: EUA07_05055 (A0A4Q2SEM9), EUA07_00895 (A0A4Q2SI97)
  a (3S)-3-hydroxyacyl-CoA + NAD(+) = a 3-oxoacyl-CoA + NADH + H(+) [RHEA:22432]

Pathway: fatty acid beta-oxidation (lipid metabolism) in Nocardioides ganghwensis.
